Organism: Spirodela polyrhiza
Source: MapMan bin assignment (MapMan store resource 545)

Genes assigned to this bin (2):
- spipo16g0036100
- spipo1g0034200

MapMan bin: RNA processing > RNA homeostasis > mRNA deadenylation-dependent decay > mRNA helicase (DHH1/DDX6)
Identifier: 16.4.3.6
Parent bin: RNA processing > RNA homeostasis > mRNA deadenylation-dependent decay
